Urate degradation in Salipaludibacillus keqinensis

Class: Purine metabolism. Proteins placed by automatic annotation (unreviewed entries).

Sub-pathway: (S)-allantoin from urate
Step 1 of 3: factor independent urate hydroxylase (EC 1.7.3.3). Genes: pucL (CR194_04240, A0A323U0I3)
  urate + O2 + H2O = 5-hydroxyisourate + H2O2 [RHEA:21368]
Step 3 of 3: 2-oxo-4-hydroxy-4-carboxy-5-ureidoimidazoline decarboxylase (EC 4.1.1.97). Genes: uraD (CR194_04235, A0A323TJ55)
  5-hydroxy-2-oxo-4-ureido-2,5-dihydro-1H-imidazole-5-carboxylate + H(+) = (S)-allantoin + CO2 [RHEA:26301]
